# Redox homeostasis > thiol-based redox regulation > thioredoxin activities > Z-type thioredoxin

Organism: Spirodela polyrhiza
Source: MapMan bin assignment (PLAZA 5.0)

Genes assigned to this bin (1):
- Spipo8G0070400

Identifier: 10.4.3.7
Parent bin: Redox homeostasis > thiol-based redox regulation > thioredoxin activities
